One subsystem of Gut microbiome atlas model msp_1273, a genome-scale metabolic model of unclassified Bacteroidales (metagenomic species pangenome msp_1273): 135 reactions.
The model file names no subsystems; reactions are grouped by the subsystem or pathway that their identifiers have in BiGG, VMH, KEGG or MetaCyc, so a group may be only a fragment of its pathway.

- 0.5 O2 [cytosol] + 4 H+ [cytosol] + 2 Cytochrome c2+ [cytosol] → H2O [cytosol] + 2 Cytochrome c3+ [cytosol] + 2 H+ [extracellularC]. cytochrome-c oxidase (2 protons translocated) (EC 1.9.3.1), no gene assigned.
- Cl- [boundary] ⇌ Cl- [cytosol]. t_Cl, no gene assigned.
- Sulfate [boundary] ⇌ Sulfate [cytosol]. t_Sulfate, no gene assigned.
- Cu2+ [boundary] ⇌ Cu2+ [cytosol]. t_Cu2+, no gene assigned.
- Mg [boundary] ⇌ Mg [cytosol]. t_Mg, no gene assigned.
- Ca2+ [boundary] ⇌ Ca2+ [cytosol]. t_Ca2+, no gene assigned.
- NH3 [boundary] ⇌ NH3 [cytosol]. t_NH3, no gene assigned.
- H2O [boundary] ⇌ H2O [cytosol]. t_H2O, no gene assigned.
- Biomass [boundary] ⇌ Biomass [cytosol]. t_Biomass, no gene assigned.
- D-Lactate [boundary] ⇌ D-Lactate [cytosol]. t_D-Lactate, no gene assigned.
- Formate [boundary] ⇌ Formate [cytosol]. t_Formate, no gene assigned.
- Nitrite [boundary] ⇌ Nitrite [cytosol]. t_Nitrite, no gene assigned.
- Phosphate [boundary] ⇌ Phosphate [cytosol]. t_Phosphate, no gene assigned.
- Propionate [boundary] ⇌ Propionate [cytosol]. t_Propionate, no gene assigned.
- O2 [boundary] ⇌ O2 [cytosol]. t_O2, no gene assigned.
- D-Glucose [boundary] ⇌ D-Glucose [cytosol]. t_D-Glucose, no gene assigned.
- CO2 [boundary] ⇌ CO2 [cytosol]. t_CO2, no gene assigned.
- Acetate [boundary] ⇌ Acetate [cytosol]. t_Acetate, no gene assigned.
- Succinate [boundary] ⇌ Succinate [cytosol]. t_Succinate, no gene assigned.
- H2S [boundary] ⇌ H2S [cytosol]. t_H2S, no gene assigned.
- Fe2+ [boundary] ⇌ Fe2+ [cytosol]. t_Fe2, no gene assigned.
- fe3 [boundary] ⇌ fe3 [cytosol]. t_fe3, no gene assigned.
- Acetaldehyde [boundary] ⇌ Acetaldehyde [cytosol]. t_Acetaldehyde, no gene assigned.
- Adenosine [boundary] ⇌ Adenosine [cytosol]. t_Adenosine, no gene assigned.
- AMP [boundary] ⇌ AMP [cytosol]. t_AMP, no gene assigned.
- Amylotriose [boundary] ⇌ Amylotriose [cytosol]. t_Amylotriose, no gene assigned.
- Choline [boundary] ⇌ Choline [cytosol]. t_Choline, no gene assigned.
- Cytidine [boundary] ⇌ Cytidine [cytosol]. t_Cytidine, no gene assigned.
- D-Alanine [boundary] ⇌ D-Alanine [cytosol]. t_DAlanine, no gene assigned.
- Deoxyadenosine [boundary] ⇌ Deoxyadenosine [cytosol]. t_Deoxyadenosine, no gene assigned.
- Deoxyguanosine [boundary] ⇌ Deoxyguanosine [cytosol]. t_Deoxyguanosine, no gene assigned.
- Deoxyinosine [boundary] ⇌ Deoxyinosine [cytosol]. t_Deoxyinosine, no gene assigned.
- Deoxyuridine [boundary] ⇌ Deoxyuridine [cytosol]. t_Deoxyuridine, no gene assigned.
- D-Ribose [boundary] ⇌ D-Ribose [cytosol]. t_DRibose, no gene assigned.
- Glycerol [boundary] ⇌ Glycerol [cytosol]. t_Glycerol, no gene assigned.
- GSH [boundary] ⇌ GSH [cytosol]. t_GSH, no gene assigned.
- Guanine [boundary] ⇌ Guanine [cytosol]. t_Guanine, no gene assigned.
- H2S2O3 [boundary] ⇌ H2S2O3 [cytosol]. t_H2S2O3, no gene assigned.
- Heme [boundary] ⇌ Heme [cytosol]. t_Heme, no gene assigned.
- Homocysteine [boundary] ⇌ Homocysteine [cytosol]. t_Homocysteine, no gene assigned.
- HYXN [boundary] ⇌ HYXN [cytosol]. t_HYXN, no gene assigned.
- Inosine [boundary] ⇌ Inosine [cytosol]. t_Inosine, no gene assigned.
- LACT [boundary] ⇌ LACT [cytosol]. t_LACT, no gene assigned.
- L-Alanine [boundary] ⇌ L-Alanine [cytosol]. t_LAlanine, no gene assigned.
- L-Arginine [boundary] ⇌ L-Arginine [cytosol]. t_LArginine, no gene assigned.
- L-Asparagine [boundary] ⇌ L-Asparagine [cytosol]. t_LAsparagine, no gene assigned.
- L-Aspartate [boundary] ⇌ L-Aspartate [cytosol]. t_LAspartate, no gene assigned.
- L-Cysteine [boundary] ⇌ L-Cysteine [cytosol]. t_LCysteine, no gene assigned.
- L-Glutamate [boundary] ⇌ L-Glutamate [cytosol]. t_LGlutamate, no gene assigned.
- L-Glutamine [boundary] ⇌ L-Glutamine [cytosol]. t_LGlutamine, no gene assigned.
- L-Histidine [boundary] ⇌ L-Histidine [cytosol]. t_LHistidine, no gene assigned.
- L-Inositol [boundary] ⇌ L-Inositol [cytosol]. t_LInositol, no gene assigned.
- L-Isoleucine [boundary] ⇌ L-Isoleucine [cytosol]. t_LIsoleucine, no gene assigned.
- L-Leucine [boundary] ⇌ L-Leucine [cytosol]. t_LLeucine, no gene assigned.
- L-Lysine [boundary] ⇌ L-Lysine [cytosol]. t_LLysine, no gene assigned.
- L-Methionine [boundary] ⇌ L-Methionine [cytosol]. t_LMethionine, no gene assigned.
- L-Phenylalanine [boundary] ⇌ L-Phenylalanine [cytosol]. t_LPhenylalanine, no gene assigned.
- L-Threonine [boundary] ⇌ L-Threonine [cytosol]. t_LThreonine, no gene assigned.
- L-Tryptophan [boundary] ⇌ L-Tryptophan [cytosol]. t_LTryptophan, no gene assigned.
- L-Tyrosine [boundary] ⇌ L-Tyrosine [cytosol]. t_LTyrosine, no gene assigned.
- L-Valine [boundary] ⇌ L-Valine [cytosol]. t_LValine, no gene assigned.
- Maltose [boundary] ⇌ Maltose [cytosol]. t_Maltose, no gene assigned.
- Niacin [boundary] ⇌ Niacin [cytosol]. t_Niacin, no gene assigned.
- Ornithine [boundary] ⇌ Ornithine [cytosol]. t_Ornithine, no gene assigned.
- PPi [boundary] ⇌ PPi [cytosol]. t_PPi, no gene assigned.
- XAN [boundary] ⇌ XAN [cytosol]. t_XAN, no gene assigned.
- 5'-Deoxyadenosine [boundary] ⇌ 5'-Deoxyadenosine [cytosol]. t_5Deoxyadenosine, no gene assigned.
- Acetoacetate [boundary] ⇌ Acetoacetate [cytosol]. t_Acetoacetate, no gene assigned.
- Carnosine [boundary] ⇌ Carnosine [cytosol]. t_Carnosine, no gene assigned.
- Cys-Gly [boundary] ⇌ Cys-Gly [cytosol]. t_CysGly, no gene assigned.
- Glycine [boundary] ⇌ Glycine [cytosol]. t_Glycine, no gene assigned.
- Glycolaldehyde [boundary] ⇌ Glycolaldehyde [cytosol]. t_Glycolaldehyde, no gene assigned.
- L-Proline [boundary] ⇌ L-Proline [cytosol]. t_LProline, no gene assigned.
- Maltohexaose [boundary] ⇌ Maltohexaose [cytosol]. t_Maltohexaose, no gene assigned.
- Methanol [boundary] ⇌ Methanol [cytosol]. t_Methanol, no gene assigned.
- N-Acetyl-D-glucosamine [boundary] ⇌ N-Acetyl-D-glucosamine [cytosol]. t_NAcetylDglucosamine, no gene assigned.
- Putrescine [boundary] ⇌ Putrescine [cytosol]. t_Putrescine, no gene assigned.
- Pyridoxal [boundary] ⇌ Pyridoxal [cytosol]. t_Pyridoxal, no gene assigned.
- Riboflavin [boundary] ⇌ Riboflavin [cytosol]. t_Riboflavin, no gene assigned.
- Spermidine [boundary] ⇌ Spermidine [cytosol]. t_Spermidine, no gene assigned.
- Sucrose [boundary] ⇌ Sucrose [cytosol]. t_Sucrose, no gene assigned.
- Taurine [boundary] ⇌ Taurine [cytosol]. t_Taurine, no gene assigned.
- Thiamin [boundary] ⇌ Thiamin [cytosol]. t_Thiamin, no gene assigned.
- Thyminose [boundary] ⇌ Thyminose [cytosol]. t_Thyminose, no gene assigned.
- Uracil [boundary] ⇌ Uracil [cytosol]. t_Uracil, no gene assigned.
- Uridine [boundary] ⇌ Uridine [cytosol]. t_Uridine, no gene assigned.
- Mn2+ [boundary] ⇌ Mn2+ [cytosol]. t_Mn2+, no gene assigned.
- Formaldehyde [boundary] ⇌ Formaldehyde [cytosol]. t_Formaldehyde, no gene assigned.
- Fumarate [boundary] ⇌ Fumarate [cytosol]. t_Fumarate, no gene assigned.
- Adenine [boundary] ⇌ Adenine [cytosol]. t_Adenine, no gene assigned.
- Nicotinamide [boundary] ⇌ Nicotinamide [cytosol]. t_Nicotinamide, no gene assigned.
- 4-Hydroxybenzoate [boundary] ⇌ 4-Hydroxybenzoate [cytosol]. t_4-Hydroxybenzoate, no gene assigned.
- Co2+ [boundary] ⇌ Co2+ [cytosol]. t_Co2+, no gene assigned.
- D-Glutamate [boundary] ⇌ D-Glutamate [cytosol]. t_D-Glutamate, no gene assigned.
- Chorismate [boundary] ⇌ Chorismate [cytosol]. t_Chorismate, no gene assigned.
- Folate [boundary] ⇌ Folate [cytosol]. t_Folate, no gene assigned.
- N-Acetyl-D-mannosamine [boundary] ⇌ N-Acetyl-D-mannosamine [cytosol]. t_N-Acetyl-D-mannosamine, no gene assigned.
- Siroheme [boundary] ⇌ Siroheme [cytosol]. t_Siroheme, no gene assigned.
- Menaquinone 7 [boundary] ⇌ Menaquinone 7 [cytosol]. t_Menaquinone 7, no gene assigned.
- NADH [cytosol] + 5 H+ [cytosol] + Menaquinone 7 [cytosol] → NAD [cytosol] + mql7 [cytosol] + 4 H+ [extracellularC]. NADH dehydrogenase (menaquinone-7 & 4 protons) (EC 1.6.5.3), no gene assigned.
- NADH [cytosol] + 3 H+ [cytosol] + Menaquinone 7 [cytosol] → NAD [cytosol] + mql7 [cytosol] + 2 H+ [extracellularC]. NADH dehydrogenase (Menaquinone 7 & 2 protons), no gene assigned.
- 2-Demethylmenaquinone 8 [boundary] ⇌ 2-Demethylmenaquinone 8 [cytosol]. t_2-Demethylmenaquinone 8, no gene assigned.
- NADH [cytosol] + 2-Demethylmenaquinone 8 [cytosol] + H+ [extracellularC] → NAD [cytosol] + 2-Demethylmenaquinol 8 [cytosol]. NADH dehydrogenase (demethylmenaquinone-8 & 3 protons) (periplasm) (EC 1.6.5.3), no gene assigned.
- NADH [cytosol] + 3.8 H+ [cytosol] + 2-Demethylmenaquinone 8 [cytosol] → NAD [cytosol] + 2-Demethylmenaquinol 8 [cytosol] + 2.8 H+ [extracellularC]. NADH dehydrogenase (demethylmenaquinone-8 & 2.8 protons) (EC 1.6.5.3), no gene assigned.
- Menaquinone 8 [boundary] ⇌ Menaquinone 8 [cytosol]. t_Menaquinone 8, no gene assigned.
- NADH [cytosol] + 4 H+ [cytosol] + Menaquinone 8 [cytosol] → NAD [cytosol] + Menaquinol 8 [cytosol] + 3 H+ [extracellularC]. NADH dehydrogenase (menaquinone-8 & 3 protons) (periplasm) (EC 1.6.5.3), no gene assigned.
- NADH [cytosol] + 3 H+ [cytosol] + Menaquinone 8 [cytosol] → NAD [cytosol] + Menaquinol 8 [cytosol] + 2 H+ [extracellularC]. NADH dehydrogenase (menaquinone-8 & 2 protons) (EC 1.6.5.3), no gene assigned.
- Ubiquinone-8 [boundary] ⇌ Ubiquinone-8 [cytosol]. t_Ubiquinone-8, no gene assigned.
- 2-Oxobutyrate [boundary] ⇌ 2-Oxobutyrate [cytosol]. t_2-Oxobutyrate, no gene assigned.
- ABEE [boundary] ⇌ ABEE [cytosol]. t_ABEE, no gene assigned.
- Neu5Ac [boundary] ⇌ Neu5Ac [cytosol]. t_Neu5Ac, no gene assigned.
- Glycerol-3-phosphate [boundary] ⇌ Glycerol-3-phosphate [cytosol]. t_Glycerol-3-phosphate, no gene assigned.
- H+ [boundary] ⇌ H+ [cytosol]. t_H+, no gene assigned.
- Nicotinamide ribonucleotide [boundary] ⇌ Nicotinamide ribonucleotide [cytosol]. t_Nicotinamide ribonucleotide, no gene assigned.
- PAN [boundary] ⇌ PAN [cytosol]. t_PAN, no gene assigned.
- Pyridoxal phosphate [boundary] ⇌ Pyridoxal phosphate [cytosol]. t_Pyridoxal phosphate, no gene assigned.
- Zn2+ [boundary] ⇌ Zn2+ [cytosol]. t_Zn2+, no gene assigned.
- 1,2-Diacyl-sn-glycerol dioctadecanoyl [boundary] ⇌ 1,2-Diacyl-sn-glycerol dioctadecanoyl [cytosol]. t_1,2-Diacyl-sn-glycerol dioctadecanoyl, no gene assigned.
- meso-2,6-Diaminopimelate [boundary] ⇌ meso-2,6-Diaminopimelate [cytosol]. t_meso-2,6-Diaminopimelate, no gene assigned.
- L-Serine [boundary] ⇌ L-Serine [cytosol]. t_L-Serine, no gene assigned.
- D-Fructose [boundary] ⇌ D-Fructose [cytosol]. t_D-Fructose, no gene assigned.
- beta D-Galactose [boundary] ⇌ beta D-Galactose [cytosol]. t_beta D-Galactose, no gene assigned.
- L-Fucose [boundary] ⇌ L-Fucose [cytosol]. t_L-Fucose, no gene assigned.
- Starch [boundary] ⇌ Starch [cytosol]. t_Starch, no gene assigned.
- octanoate [boundary] ⇌ octanoate [cytosol]. t_octanoate, no gene assigned.
- Amylose [boundary] ⇌ Amylose [cytosol]. t_Amylose, no gene assigned.
- Isovaleric acid [boundary] ⇌ Isovaleric acid [cytosol]. t_Isovaleric_acid, no gene assigned.
- H2O2 [boundary] ⇌ H2O2 [cytosol]. t_H2O2, no gene assigned.
- NO [boundary] ⇌ NO [cytosol]. t_Nitric_oxide, no gene assigned.
- NADH [cytosol] + 4 H+ [cytosol] + Ubiquinone-8 [cytosol] → NAD [cytosol] + Ubiquinol-8 [cytosol] + 3 H+ [extracellularC]. NADH dehydrogenase (ubiquinone-8 & 3 protons) (periplasm) (EC 1.6.5.3), no gene assigned.
- QH2 [cytosol] → Q [cytosol] + 2 H+ [extracellularC]. NADH:ubiquinone oxidoreductase (EC 1.6.5.3, 1.6.99.3), no gene assigned.
- NADH [cytosol] + 5 H+ [cytosol] + Ubiquinone-8 [cytosol] → NAD [cytosol] + Ubiquinol-8 [cytosol] + 4 H+ [extracellularC]. NADH dehydrogenase (ubiquinone-8 & 4 protons) (EC 1.6.5.3), no gene assigned.
- NADH [cytosol] + 5 H+ [cytosol] + methylmenaquinone 7 [cytosol] → NAD [cytosol] + methymenaquinol 7 [cytosol] + 4 H+ [extracellularC]. NADH dehydrogenase (methylmenaquinone-7 & 4 protons) (EC 1.6.5.3), no gene assigned.
- NADH [cytosol] + 4.5 H+ [cytosol] + Ubiquinone-8 [cytosol] → NAD [cytosol] + Ubiquinol-8 [cytosol] + 3.5 H+ [extracellularC]. NADH dehydrogenase (ubiquinone-8 & 3.5 protons) (EC 1.6.5.3), no gene assigned.
- Sulfite [boundary] ⇌ Sulfite [cytosol]. t_Sulfite, no gene assigned.

Subsystem: Transport